UDP-alpha-D-glucuronate biosynthesis in Pongo abelii

Class: Nucleotide-sugar biosynthesis. Proteins placed by automatic annotation (unreviewed entries).

Sub-pathway: UDP-alpha-D-glucuronate from UDP-alpha-D-glucose
Step 1 of 1: UDP-glucose 6-dehydrogenase (EC 1.1.1.22). Genes: UGDH (A0A2J8TCW1)
  UDP-alpha-D-glucose + 2 NAD(+) + H2O = UDP-alpha-D-glucuronate + 2 NADH + 3 H(+) [RHEA:23596]
